A KEGG organism pathway
Organism: Vibrio rotiferianus (Prokaryotes > Bacteria > other Gammaproteobacteria > Vibrio)
Projected from a reference pathway through KEGG orthologs, so not all of it need apply to this organism.

## Reaction sequence 1
Step 1: Pyruvate + Thiamin diphosphate => 2-(alpha-Hydroxyethyl)thiamine diphosphate. Pyruvate + Thiamin diphosphate <=> 2-(alpha-Hydroxyethyl)thiamine diphosphate + CO2 (R00014, EC 1.2.4.1). Catalysed by pyruvate dehydrogenase E1 component: BSZ04_10920.
Step 2: 2-(alpha-Hydroxyethyl)thiamine diphosphate + Enzyme N6-(lipoyl)lysine <=> [Dihydrolipoyllysine-residue acetyltransferase] S-acetyldihydrolipoyllysine + Thiamin diphosphate (R03270, EC 1.2.4.1). Catalysed by pyruvate dehydrogenase E1 component: BSZ04_10920.
Step 3: [Dihydrolipoyllysine-residue acetyltransferase] S-acetyldihydrolipoyllysine <=> Acetyl-CoA + Enzyme N6-(dihydrolipoyl)lysine. Acetyl-CoA + Enzyme N6-(dihydrolipoyl)lysine <=> CoA + [Dihydrolipoyllysine-residue acetyltransferase] S-acetyldihydrolipoyllysine (R02569, EC 2.3.1.12). Catalysed by pyruvate dehydrogenase E2 component (dihydrolipoyllysine-residue acetyltransferase): aceF (BSZ04_10925).
Alternative to steps 1-3: Pyruvate => Acetyl-CoA. Pyruvate + CoA + NAD+ <=> Acetyl-CoA + CO2 + NADH + H+ (R00209, EC 1.2.1.104). Catalysed by pyruvate dehydrogenase E1 component: BSZ04_10920; dihydrolipoyl dehydrogenase: BSZ04_10930; pyruvate dehydrogenase E2 component (dihydrolipoyllysine-residue acetyltransferase): aceF.
Step 4: Enzyme N6-(dihydrolipoyl)lysine <=> Enzyme N6-(lipoyl)lysine. Enzyme N6-(dihydrolipoyl)lysine + NAD+ <=> Enzyme N6-(lipoyl)lysine + NADH + H+ (R07618, EC 1.8.1.4). Catalysed by dihydrolipoyl dehydrogenase: BSZ04_10930.

## Reaction sequence 2
Step 1: Acetyl-CoA <=> Acetyl phosphate. Acetyl-CoA + Orthophosphate <=> CoA + Acetyl phosphate (R00230, EC 2.3.1.8). Catalysed by phosphate acetyltransferase: BSZ04_13045.
Step 2: Acetyl phosphate <=> Acetate. ATP + Acetate <=> ADP + Acetyl phosphate (R00315, EC 2.7.2.1). Catalysed by acetate kinase: BSZ04_01215, BSZ04_13050.

## Reaction sequence 3
Step 1: Phosphoenolpyruvate + CO2 => Oxaloacetate. Orthophosphate + Oxaloacetate <=> H2O + Phosphoenolpyruvate + CO2 (R00345, EC 4.1.1.31). Catalysed by phosphoenolpyruvate carboxylase: BSZ04_09555.
Step 2: Oxaloacetate <=> (S)-Malate. (S)-Malate + NAD+ <=> Oxaloacetate + NADH + H+ (R00342, EC 1.1.1.37). Catalysed by malate dehydrogenase: BSZ04_21650.

## Further reactions
(S)-Malate <=> Pyruvate + CO2. (S)-Malate + NADP+ <=> Pyruvate + CO2 + NADPH + H+ (R00216, EC 1.1.1.40). Catalysed by malate dehydrogenase (oxaloacetate-decarboxylating)(NADP+): BSZ04_09525.
Pyruvate <=> Phosphoenolpyruvate. ATP + Pyruvate + H2O <=> AMP + Phosphoenolpyruvate + Orthophosphate (R00199, EC 2.7.9.2). Catalysed by pyruvate, water dikinase: BSZ04_06130.
Phosphoenolpyruvate => Pyruvate. ATP + Pyruvate <=> ADP + Phosphoenolpyruvate (R00200, EC 2.7.1.40). Catalysed by pyruvate kinase: BSZ04_13280, BSZ04_21500.
Acetyl phosphate => Acetate. Acetyl phosphate + H2O <=> Acetate + Orthophosphate (R00317, EC 3.6.1.7). Catalysed by acylphosphatase: BSZ04_16020.
Acetyl-CoA + Formate <=> Pyruvate. Acetyl-CoA + Formate <=> CoA + Pyruvate (R00212, EC 2.3.1.54). Catalysed by formate C-acetyltransferase: BSZ04_18225.
Acetate <=> Acetyl adenylate. ATP + Acetate <=> Diphosphate + Acetyl adenylate (R00316, EC 6.2.1.1). Catalysed by acetyl-CoA synthetase: BSZ04_08965.
Acetyl adenylate <=> Acetyl-CoA. Acetyl adenylate + CoA <=> AMP + Acetyl-CoA (R00236, EC 6.2.1.1). Catalysed by acetyl-CoA synthetase: BSZ04_08965.
Acetyl-CoA => Acetoacetyl-CoA. 2 Acetyl-CoA <=> CoA + Acetoacetyl-CoA (R00238, EC 2.3.1.9). Catalysed by acetyl-CoA C-acetyltransferase: BSZ04_01155, BSZ04_01700.
Acetyl-CoA => (S)-Malate. (S)-Malate + CoA <=> Acetyl-CoA + H2O + Glyoxylate (R00472, EC 2.3.3.9). Catalysed by malate synthase: BSZ04_20550.
(S)-Malate <=> Pyruvate. (S)-Malate + NAD+ <=> Pyruvate + CO2 + NADH + H+ (R00214, EC 1.1.1.38). Catalysed by malate dehydrogenase (oxaloacetate-decarboxylating): BSZ04_14130.
Acetyl-CoA => Malonyl-CoA. ATP + Acetyl-CoA + HCO3- <=> ADP + Orthophosphate + Malonyl-CoA (R00742, EC 6.4.1.2). Catalysed by acetyl-CoA carboxylase, biotin carboxylase subunit: BSZ04_08950; acetyl-CoA carboxylase carboxyl transferase subunit alpha: BSZ04_12000; acetyl-CoA carboxylase carboxyl transferase subunit beta: BSZ04_12580; acetyl-CoA carboxylase biotin carboxyl carrier protein: BSZ04_08955.
Acetyl-CoA => alpha-Isopropylmalate. alpha-Isopropylmalate + CoA <=> Acetyl-CoA + 3-Methyl-2-oxobutanoic acid + H2O (R01213, EC 2.3.3.13). Catalysed by 2-isopropylmalate synthase: BSZ04_21550.
Pyruvate <=> (R)-Lactate. (R)-Lactate + Quinone <=> Pyruvate + Hydroquinone (R11591, EC 1.1.5.12). Catalysed by D-lactate dehydrogenase (quinone): BSZ04_07975.
(R)-Lactate <=> Pyruvate. (R)-Lactate + NAD+ <=> Pyruvate + NADH + H+ (R00704, EC 1.1.1.28). Catalysed by D-lactate dehydrogenase (quinone): BSZ04_07975; D-lactate dehydrogenase: BSZ04_05105.
Oxaloacetate <=> Phosphoenolpyruvate. ATP + Oxaloacetate <=> ADP + Phosphoenolpyruvate + CO2 (R00341, EC 4.1.1.49). Catalysed by phosphoenolpyruvate carboxykinase (ATP): BSZ04_22700.
Phosphoenolpyruvate => Pyruvate. Nucleoside triphosphate + Pyruvate <=> NDP + Phosphoenolpyruvate (R02320, EC 2.7.1.40). Catalysed by pyruvate kinase: BSZ04_13280, BSZ04_21500.
Oxaloacetate => Pyruvate. Oxaloacetate + 2 Sodium cation <=> Pyruvate + CO2 + 2 Sodium cation (R12212, EC 7.2.4.2). Catalysed by oxaloacetate decarboxylase (Na+ extruding) subunit alpha: BSZ04_10795; oxaloacetate decarboxylase (Na+ extruding) subunit gamma: BSZ04_10790; carboxybiotin decarboxylase: BSZ04_10800.
(S)-Malate <=> Fumarate. (S)-Malate <=> Fumarate + H2O (R01082, EC 4.2.1.2). Catalysed by fumarate hydratase, class I: BSZ04_14620; fumarate hydratase, class II: aspA (BSZ04_08990); fumarate hydratase E: BSZ04_02165.
Fumarate => Succinate. Quinone + Succinate <=> Hydroquinone + Fumarate (R02164, EC 1.3.5.1). Catalysed by succinate dehydrogenase flavoprotein subunit: BSZ04_09135; succinate dehydrogenase iron-sulfur subunit: BSZ04_09130; succinate dehydrogenase subunit C: BSZ04_09125; succinate dehydrogenase subunit D: BSZ04_09120.
(S)-Lactate => Pyruvate. (S)-Lactate + 2 Ferricytochrome c <=> Pyruvate + 2 Ferrocytochrome c + 2 H+ (R00196, EC 1.1.2.3). Catalysed by L-lactate dehydrogenase (cytochrome): lldD (BSZ04_05840).
(S)-Lactate <=> Pyruvate. (S)-Lactate + NAD+ <=> Pyruvate + NADH + H+ (R00703, EC 1.1.1.27). Catalysed by L-lactate dehydrogenase: BSZ04_05120.
Acetaldehyde <=> Acetyl-CoA. Acetaldehyde + CoA + NAD+ <=> Acetyl-CoA + NADH + H+ (R00228, EC 1.2.1.10). Catalysed by acetaldehyde dehydrogenase / alcohol dehydrogenase: BSZ04_12855.
Acetaldehyde <=> Acetate. Acetaldehyde + NADP+ + H2O <=> Acetate + NADPH + H+ (R00711, EC 1.2.1.-). Catalysed by aldehyde dehydrogenase: BSZ04_15465.
Ethanol <=> Acetaldehyde. Ethanol + NAD+ <=> Acetaldehyde + NADH + H+ (R00754, EC 1.1.1.1). Catalysed by S-(hydroxymethyl)glutathione dehydrogenase / alcohol dehydrogenase: BSZ04_04710; acetaldehyde dehydrogenase / alcohol dehydrogenase: BSZ04_12855; alcohol dehydrogenase: BSZ04_01420.
(R)-S-Lactoylglutathione => (R)-Lactate. (R)-S-Lactoylglutathione + H2O <=> Glutathione + (R)-Lactate (R01736, EC 3.1.2.6). Catalysed by hydroxyacylglutathione hydrolase: BSZ04_12035, BSZ04_17070.
(R)-S-Lactoylglutathione <=> Methylglyoxal. (R)-S-Lactoylglutathione <=> Glutathione + Methylglyoxal (R02530, EC 4.4.1.5). Catalysed by lactoylglutathione lyase: BSZ04_00330, BSZ04_05680, BSZ04_12690, BSZ04_12915.

## Compounds on the reference map, across all species
Pyruvate; Acetyl-CoA; Acetate; Oxaloacetate; Succinate; Formate; Thiamin diphosphate; Phosphoenolpyruvate; Malonyl-CoA; Acetaldehyde; Fumarate; (S)-Malate; (S)-Lactate; Acetyl phosphate; (R)-Lactate; Acetoacetyl-CoA; (S)-Lactaldehyde; Ethanol; Methylglyoxal; (R)-Lactaldehyde; (R)-2-Hydroxybutane-1,2,4-tricarboxylate; (R)-2-Ethylmalate; alpha-Isopropylmalate; Acetylenedicarboxylate; (R)-S-Lactoylglutathione; 2-Hydroxyethylenedicarboxylate; 2-(alpha-Hydroxyethyl)thiamine diphosphate; Acetyl adenylate; 2-Propylmalate; Enzyme N6-(lipoyl)lysine; Enzyme N6-(dihydrolipoyl)lysine; [Dihydrolipoyllysine-residue acetyltransferase] S-acetyldihydrolipoyllysine

The pathway described above: Pyruvate metabolism - Vibrio rotiferianus
KEGG pathway vro00620
Class: Metabolism > Carbohydrate metabolism

## Modules complete in this genome
Phosphate acetyltransferase-acetate kinase pathway, acetyl-CoA => acetate (M00579)
CAM (Crassulacean acid metabolism), dark (M00168)
Pyruvate oxidation, pyruvate => acetyl-CoA (M00307)

## Related pathways
Glycolysis / Gluconeogenesis; Citrate cycle (TCA cycle); Fatty acid biosynthesis; Alanine, aspartate and glutamate metabolism; Glycine, serine and threonine metabolism; Valine, leucine and isoleucine biosynthesis; Lysine biosynthesis; Glyoxylate and dicarboxylate metabolism; Propanoate metabolism; Butanoate metabolism; Nicotinate and nicotinamide metabolism
